MapMan bin: Cell wall organisation > cell wall proteins > expansin activities > alpha-class expansin
Species: Brachypodium distachyon
Database: MapMan bin assignment (PLAZA 5.0)
Identifier: 21.4.2.1
Parent bin: Cell wall organisation > cell wall proteins > expansin activities

Genes assigned to this bin (32):
- Bradi3g09930
- Bradi3g09960
- LOC100820912 (expansin-A23)
- LOC100822967 (expansin-A5)
- LOC100822974 (putative expansin-A30)
- LOC100823156 (expansin-A4)
- LOC100824475 (expansin-A16)
- LOC100830411 (expansin-A11)
- LOC100831407 (expansin-A1)
- LOC100831613 (expansin-A25)
- LOC100832347 (expansin-A24-like)
- LOC100832524 (expansin-A15)
- LOC100832835 (expansin-A12)
- LOC100833595 (expansin-A24)
- LOC100836355 (expansin-A14)
- LOC100837589 (expansin-A24)
- LOC100837795 (expansin-A32)
- LOC100837871 (expansin-A33)
- LOC100838202 (expansin-A31)
- LOC100838352 (expansin-A17)
- LOC100838813 (expansin-A31)
- LOC100839070 (expansin-A7)
- LOC100839117 (expansin-A15)
- LOC100839424 (expansin-A28)
- LOC100840788 (expansin-A10)
- LOC100840935 (expansin-A14)
- LOC100842115 (expansin-A2)
- LOC100843880 (expansin-A24)
- LOC100844111 (expansin-A19)
- LOC100844161 (expansin-A9)
- LOC100845680 (expansin-A8)
- LOC104581771 (expansin-A21)
